Pathway: Carbon fixation in photosynthetic organisms - Candidatus Kinetoplastidibacterium stringomonadis
KEGG pathway kon00710
Organism: Candidatus Kinetoplastidibacterium stringomonadis (Prokaryotes > Bacteria > Betaproteobacteria > Kinetoplastidibacterium)
Genes are placed on KEGG's reference pathway by orthology. The organism may not use every step.
Class: Metabolism > Energy metabolism

[Reductive pentose phosphate cycle (Calvin cycle) (module M00165, partly present)]
Step 1: CO2 + D-Ribulose 1,5-bisphosphate => 3-Phospho-D-glycerate. Reaction R00024. No gene is listed for this step.
Step 2: 3-Phospho-D-glycerate => 3-Phospho-D-glyceroyl phosphate. ATP + 3-Phospho-D-glycerate <=> ADP + 3-Phospho-D-glyceroyl phosphate (R01512, EC 2.7.2.3). Catalysed by phosphoglycerate kinase: CONE_0345.
Step 3: 3-Phospho-D-glyceroyl phosphate => D-Glyceraldehyde 3-phosphate. D-Glyceraldehyde 3-phosphate + Orthophosphate + NAD+ <=> 3-Phospho-D-glyceroyl phosphate + NADH + H+ (R01061, EC 1.2.1.12). Catalysed by glyceraldehyde 3-phosphate dehydrogenase (phosphorylating): CONE_0344.
Step 4: D-Glyceraldehyde 3-phosphate <=> Glycerone phosphate (R01015, EC 5.3.1.1). Catalysed by triosephosphate isomerase (TIM): CONE_0766.
Step 5: D-Glyceraldehyde 3-phosphate + Glycerone phosphate => D-Fructose 1,6-bisphosphate. D-Fructose 1,6-bisphosphate <=> Glycerone phosphate + D-Glyceraldehyde 3-phosphate (R01068, EC 4.1.2.13). Catalysed by fructose-bisphosphate aldolase, class II: CONE_0348.
Step 6: D-Fructose 1,6-bisphosphate => D-Fructose 6-phosphate. D-Fructose 1,6-bisphosphate + H2O <=> D-Fructose 6-phosphate + Orthophosphate (R00762, EC 3.1.3.11). Catalysed by fructose-1,6-bisphosphatase I: CONE_0598.
Step 7: D-Fructose 6-phosphate + D-Glyceraldehyde 3-phosphate <=> D-Erythrose 4-phosphate + D-Xylulose 5-phosphate (R01067, EC 2.2.1.1). Catalysed by transketolase: CONE_0343.
Step 8: D-Erythrose 4-phosphate + Glycerone phosphate => Sedoheptulose 1,7-bisphosphate. Sedoheptulose 1,7-bisphosphate <=> Glycerone phosphate + D-Erythrose 4-phosphate (R01829, EC 4.1.2.13). Catalysed by fructose-bisphosphate aldolase, class II: CONE_0348.
Step 9: From the product of step 7: D-Erythrose 4-phosphate + D-Fructose 6-phosphate => Sedoheptulose 7-phosphate + D-Glyceraldehyde 3-phosphate. Sedoheptulose 7-phosphate + D-Glyceraldehyde 3-phosphate <=> D-Erythrose 4-phosphate + D-Fructose 6-phosphate (R08575, EC 2.2.1.2). Catalysed by transaldolase: CONE_0362.
Step 10: From the product of step 8: Sedoheptulose 1,7-bisphosphate => Sedoheptulose 7-phosphate. Reaction R01845. No gene is listed for this step.
Step 11: Sedoheptulose 7-phosphate + D-Glyceraldehyde 3-phosphate <=> D-Ribose 5-phosphate + D-Xylulose 5-phosphate (R01641, EC 2.2.1.1). Catalysed by transketolase: CONE_0343.
Step 12: D-Ribose 5-phosphate <=> D-Ribulose 5-phosphate (R01056, EC 5.3.1.6). Catalysed by ribose 5-phosphate isomerase A: CONE_0409.
Step 13: From the product of step 11: D-Xylulose 5-phosphate => D-Ribulose 5-phosphate. D-Ribulose 5-phosphate <=> D-Xylulose 5-phosphate (R01529, EC 5.1.3.1). Catalysed by ribulose-phosphate 3-epimerase: CONE_0253.
Step 14: D-Ribulose 5-phosphate => D-Ribulose 1,5-bisphosphate. Reaction R01523. No gene is listed for this step.

[C4-dicarboxylic acid cycle, NADP - malic enzyme type (module M00172, partly present)]
Step 1: Phosphoenolpyruvate => Oxaloacetate. Orthophosphate + Oxaloacetate <=> H2O + Phosphoenolpyruvate + CO2 (R00345, EC 4.1.1.31). Catalysed by phosphoenolpyruvate carboxylase: CONE_0289.
Step 2: Oxaloacetate => (S)-Malate. Reaction R00343. No gene is listed for this step.
Step 3: (S)-Malate <=> Pyruvate + CO2. (S)-Malate + NADP+ <=> Pyruvate + CO2 + NADPH + H+ (R00216, EC 1.1.1.40). Catalysed by malate dehydrogenase (oxaloacetate-decarboxylating)(NADP+): CONE_0683.
Step 4: Pyruvate => Phosphoenolpyruvate. Reaction R00206. No gene is listed for this step.
